Organism: Salvia miltiorrhiza Bunge
Source: RedsageCyc enzyme list, placed on PMN pathways by enzyme name (computationally predicted pathway/genome database)

Steps:
1. adenosine + ATP => H+ + AMP + ADP (EC 2.7.1.20)
   enzyme: adenosine kinase, encoded by SMIL_00022260, SMIL_00006804, SMIL_00005969

Genes (3): SMIL_00022260, SMIL_00006804, SMIL_00005969

This is the pathway adenine and adenosine salvage VI

Identifier: PWY-6619
Pathway class: Adenine and Adenosine Salvage
Evidence in the reference record: computational

Summary (from the reference record of this pathway):
Adenosine nucleotides can be synthesized de novo. In that route AMP (AMP) is synthesized via inosine-5'-phosphate (IMP) and adenylo-succinate, which is converted to AMP by the action of adenylosuccinate lyase (see adenosine nucleotides de novo biosynthesis). Note that the free base adenine or the ribonucleoside adenosine are not produced via the de novo pathway. Many organisms can also recycle adenosine nucleotides by a combination of degradation and salvage pathways. The degradation pathways are responsible for the conversion of the nucleotides to the nucleoside (adenosine) and free base form (adenine), and further degradation to compounds that can be catabolized to basic building blocks (for example, see adenosine nucleotides degradation II). However, both adenosine and adenine can be salvaged by certain enzymes, and be converted back to nucleotide form. The enzyme adenosine kinase (EC 2.7.1.20) can phosphorylate adenosine directly to the mono-nucleotide AMP. The enzyme has been described in bacteria, yeast, plants and animals [PMID 5092557, 8577746, 11115893, 16511094, 17869216, 19329636]. Other routes from adenosine to AMP involve two steps, and are described in adenine and adenosine salvage I and adenine and adenosine salvage II. Either of these routes enables the organism to salvage the degradation products of adenosine nucleotides, and recycle them back to nucleotide form.
